inosine-5'-phosphate biosynthesis II

Organism: Zea mays B97
Source: MaizeGDB_E2P2_B97 E2P2 pathway table (computationally predicted pathway/genome database)

Steps:
1. 5-amino-1-(5-phospho-β-D-ribosyl)imidazole + CO2 <=> 2 H+ + 5-amino-1-(5-phospho-D-ribosyl)imidazole-4-carboxylate (EC 4.1.1.21; AIRCARBOXY-RXN)
   enzyme: phosphoribosylaminoimidazole carboxylase, encoded by Zm00018ab123880, Zm00018ab235160, Zm00018ab298460
2. ATP + 5-amino-1-(5-phospho-D-ribosyl)imidazole-4-carboxylate + L-aspartate => H+ + ADP + phosphate + 5'-phosphoribosyl-4-(N-succinocarboxamide)-5-aminoimidazole (EC 6.3.2.6; SAICARSYN-RXN)
   enzyme: phosphoribosylaminoimidazolesuccinocarboxamide synthase, encoded by Zm00018ab298420
3. 5'-phosphoribosyl-4-(N-succinocarboxamide)-5-aminoimidazole => fumarate + 5-amino-1-(5-phospho-D-ribosyl)imidazole-4-carboxamide (EC 4.3.2.2; AICARSYN-RXN)
   enzyme: adenylosuccinate lyase, encoded by Zm00018ab015780, Zm00018ab414220
4. an N10-formyltetrahydrofolate + 5-amino-1-(5-phospho-D-ribosyl)imidazole-4-carboxamide => a tetrahydrofolate + 5-formamido-1-(5-phospho-D-ribosyl)-imidazole-4-carboxamide (EC 2.1.2.3; AICARTRANSFORM-RXN)
   enzyme: phosphoribosylaminoimidazolecarboxamide formyltransferase, encoded by Zm00018ab072840, Zm00018ab433680
5. 5-formamido-1-(5-phospho-D-ribosyl)-imidazole-4-carboxamide => IMP + H2O (EC 3.5.4.10; IMPCYCLOHYDROLASE-RXN)
   enzyme: IMP cyclohydrolase, encoded by Zm00018ab072840, Zm00018ab433680

Genes (8): Zm00018ab123880, Zm00018ab235160, Zm00018ab298460, Zm00018ab298420, Zm00018ab015780, Zm00018ab414220, Zm00018ab072840, Zm00018ab433680

Identifier: PWY-6124
Synonyms: IMP biosynthesis II
Pathway class: Inosine-5'-phosphate Biosynthesis
Linked pathways: 5-amino-1-(5-phospho-β-D-ribosyl)imidazole -> 5-Aminoimidazole Ribonucleotide Biosynthesis
Evidence in the reference record: computational

Summary (from the reference record of this pathway):
Summary from MetaCyc: De novo biosynthesis of purines starts with the synthesis of IMP, which can be converted to all other purines. In the bacterium Escherichia coli IMP is synthesized from 5-amino-1-(5-phospho-β-D-ribosyl)imidazole in 6 steps (see inosine-5'-phosphate biosynthesis I). In eukaryotes the pathway consists of only 5 steps. The difference is in the first two steps, which are replaced in eukaryotes with a single reaction. The first 3 steps of this pathway are catalyzed in the yeast Saccharomyces cerevisiae by individual enzymes, while the last two steps are catalyzed by a single multifunctional enzyme|. Saccharomyces cerevisiae possesses two isozymes of the multifunctional enzyme, encoded by the ADE16 and ADE17 genes. While these isozymes are indistinguishable with respect to activity, cellular location and subunit structure, they do differ in expression levels, and Ade17 is the major isozyme, accounting for approximately 90% activity[PMID 10877846, 9143321].
